2754726.3 (emmamglass/ProbioticsAndWomensHealth): Glucosinolate biosynthesis
Organism: Corynebacterium haematomassiliense
6 reactions and 1 gene.
The model file names no subsystems; reactions are grouped by the subsystem or pathway that their identifiers have in BiGG, VMH, KEGG or MetaCyc, so a group may be only a fragment of its pathway.
Identifiers like cuv:CUREI_05470 are KEGG genes, often of other species, which seem to stand in for this genome's matching genes.

1. 2-(2'-methylthio)ethylmalate hydroxymutase, EC 5.4.4.-
   2-(2'-Methylthio)ethylmalate <-> 3-(2'-Methylthio)ethylmalate  (cytosol)
   Genes: cuv:CUREI_05470

2. 2-(3'-methylthio)heptylmalate hydroxymutase, EC 5.4.4.-
   2-(7'-Methylthio)heptylmalate <-> 3-(7'-Methylthio)heptylmalate  (cytosol)
   Genes: cuv:CUREI_05470

3. 2-(3'-methylthio)butylmalate hydroxymutase, EC 5.4.4.-
   2-(4'-Methylthio)butylmalate <-> 3-(4'-Methylthio)butylmalate  (cytosol)
   Genes: cuv:CUREI_05470

4. 2-(3'-methylthio)pentylmalate hydroxymutase, EC 5.4.4.-
   2-(5'-Methylthio)pentylmalate <-> 3-(5'-Methylthio)pentylmalate  (cytosol)
   Genes: cuv:CUREI_05470

5. 2-(3'-methylthio)hexylmalate hydroxymutase, EC 5.4.4.-
   2-(6'-Methylthio)hexylmalate <-> 3-(6'-Methylthio)hexylmalate  (cytosol)
   Genes: cuv:CUREI_05470

6. 2-(3'-methylthio)propylmalate hydroxymutase, EC 5.4.4.-
   2-(3'-Methylthio)propylmalate <-> 3-(3'-Methylthio)propylmalate  (cytosol)
   Genes: cuv:CUREI_05470